Pathway: Glyoxylate and dicarboxylate metabolism - Pseudocercospora fijiensis
KEGG pathway pfj00630
Organism: Pseudocercospora fijiensis (Eukaryotes > Fungi > Ascomycetes > Dothideomycetes)
Projected from a reference pathway through KEGG orthologs, so not all of it need apply to this organism.
Class: Metabolism > Carbohydrate metabolism

Glyoxylate cycle (module M00012, complete in this genome)
1) Acetyl-CoA + Oxaloacetate <=> Citrate. Citrate + CoA <=> Acetyl-CoA + H2O + Oxaloacetate (R00351, EC 2.3.3.1, 2.3.3.5). Catalysed by citrate synthase: MYCFIDRAFT_53988, MYCFIDRAFT_71489.
2) Citrate <=> cis-Aconitate. Citrate <=> cis-Aconitate + H2O (R01325, EC 4.2.1.3). Catalysed by aconitate hydratase: MYCFIDRAFT_212542.
3) cis-Aconitate <=> Isocitrate. Isocitrate <=> cis-Aconitate + H2O (R01900, EC 4.2.1.3). Catalysed by aconitate hydratase: MYCFIDRAFT_212542.
4) Isocitrate => Glyoxylate. Isocitrate <=> Succinate + Glyoxylate (R00479, EC 4.1.3.1). Catalysed by isocitrate/methylisocitrate lyase: MYCFIDRAFT_211094, MYCFIDRAFT_48983.
5) Acetyl-CoA + Glyoxylate <=> (S)-Malate. (S)-Malate + CoA <=> Acetyl-CoA + H2O + Glyoxylate (R00472, EC 2.3.3.9). Catalysed by malate synthase: MYCFIDRAFT_54540.
6) (S)-Malate <=> Oxaloacetate. (S)-Malate + NAD+ <=> Oxaloacetate + NADH + H+ (R00342, EC 1.1.1.37). Catalysed by malate dehydrogenase: MYCFIDRAFT_188930, MYCFIDRAFT_88245.

Photorespiration (module M00532, partly present)
1) D-Ribulose 1,5-bisphosphate => 2-Phosphoglycolate + 3-Phospho-D-glycerate. Reaction R03140. No gene is listed for this step.
2) 2-Phosphoglycolate => Glycolate. Reaction R01334. No gene is listed for this step.
3) Glycolate + Oxygen <=> Glyoxylate + Hydrogen peroxide (R00475, EC 1.1.3.15). Catalysed by (S)-2-hydroxy-acid oxidase: MYCFIDRAFT_62645.
4) Hydrogen peroxide => Oxygen. 2 Hydrogen peroxide <=> Oxygen + 2 H2O (R00009, EC 1.11.1.6). Catalysed by catalase: MYCFIDRAFT_167175, MYCFIDRAFT_44372, MYCFIDRAFT_71609.
5) From the product of step 3: Glyoxylate + L-Glutamate => 2-Oxoglutarate + Glycine. Glycine + 2-Oxoglutarate <=> Glyoxylate + L-Glutamate (R00372, EC 2.6.1.44). Catalysed by alanine-glyoxylate transaminase / serine-glyoxylate transaminase / serine-pyruvate transaminase: MYCFIDRAFT_210745.
  Alternative to step 5: Glyoxylate => Glycine. L-Alanine + Glyoxylate <=> Pyruvate + Glycine (R00369, EC 2.6.1.44). Catalysed by alanine-glyoxylate transaminase / serine-glyoxylate transaminase / serine-pyruvate transaminase: MYCFIDRAFT_210745.
6) Glycine => L-Serine. 5,10-Methylenetetrahydrofolate + Glycine + H2O <=> Tetrahydrofolate + L-Serine (R00945, EC 2.1.2.1). Catalysed by glycine hydroxymethyltransferase: MYCFIDRAFT_204186, MYCFIDRAFT_212612.
7) L-Serine + Glyoxylate <=> Hydroxypyruvate + Glycine (R00588, EC 2.6.1.45). Catalysed by alanine-glyoxylate transaminase / serine-glyoxylate transaminase / serine-pyruvate transaminase: MYCFIDRAFT_210745.
8) Hydroxypyruvate => D-Glycerate. D-Glycerate + NAD+ <=> Hydroxypyruvate + NADH + H+ (R01388, EC 1.1.1.26). Catalysed by glyoxylate reductase: MYCFIDRAFT_133438.
9) D-Glycerate => 3-Phospho-D-glycerate. ATP + D-Glycerate <=> ADP + 3-Phospho-D-glycerate (R01514, EC 2.7.1.31). Catalysed by D-glycerate 3-kinase: MYCFIDRAFT_87978.
10) From the product of step 7: Glycine => Ammonia. Glycine + Tetrahydrofolate + NAD+ <=> 5,10-Methylenetetrahydrofolate + Ammonia + CO2 + NADH + H+ (R01221, EC 1.4.1.27). Catalysed by glycine cleavage system P protein (glycine dehydrogenase): MYCFIDRAFT_217081; dihydrolipoyl dehydrogenase: MYCFIDRAFT_49180; glycine cleavage system T protein (aminomethyltransferase): MYCFIDRAFT_53899; glycine cleavage system H protein: MYCFIDRAFT_88326.

Further reactions
  Acetyl-CoA => Acetoacetyl-CoA. 2 Acetyl-CoA <=> CoA + Acetoacetyl-CoA (R00238, EC 2.3.1.9). Catalysed by acetyl-CoA C-acetyltransferase: MYCFIDRAFT_212313, MYCFIDRAFT_59048.
  Oxalate => Formate. Oxalate <=> Formate + CO2 (R00522, EC 4.1.1.2). Catalysed by oxalate decarboxylase: MYCFIDRAFT_160131.
  Formate <=> CO2. Formate + NAD+ <=> H+ + CO2 + NADH (R00519, EC 1.17.1.9). Catalysed by formate dehydrogenase: MYCFIDRAFT_86563.
  Oxalate => Oxalyl-CoA. ATP + Oxalate + CoA <=> AMP + Diphosphate + Oxalyl-CoA (R01558, EC 6.2.1.8). Catalysed by oxalate---CoA ligase: MYCFIDRAFT_210936.
  Glycolate <=> Glyoxylate. Glycolate + NAD+ <=> Glyoxylate + NADH + H+ (R00717, EC 1.1.1.26). Catalysed by glyoxylate reductase: MYCFIDRAFT_133438.
  L-Glutamate => L-Glutamine. ATP + L-Glutamate + Ammonia <=> ADP + Orthophosphate + L-Glutamine (R00253, EC 6.3.1.2). Catalysed by glutamine synthetase: MYCFIDRAFT_211279, MYCFIDRAFT_25669.
  D-Glycerate => 2-Phospho-D-glycerate. D-Glycerate + ATP <=> 2-Phospho-D-glycerate + ADP (R08572, EC 2.7.1.165). Catalysed by glycerate 2-kinase: MYCFIDRAFT_39135.
  Acetate => Acetyl-CoA. ATP + Acetate + CoA <=> AMP + Diphosphate + Acetyl-CoA (R00235, EC 6.2.1.1). Catalysed by acetyl-CoA synthetase: MYCFIDRAFT_55238.
  4-Hydroxy-2-oxoglutarate <=> Pyruvate + Glyoxylate (R00470, EC 4.1.3.16). Catalysed by 4-hydroxy-2-oxoglutarate aldolase: MYCFIDRAFT_29231.
  N-Formylderivatives => Formate. Formamide + H2O <=> Formate + Ammonia (R00524, EC 3.5.1.49). Catalysed by formamidase: MYCFIDRAFT_140268.
  N-Formylderivatives => Formate. 10-Formyltetrahydrofolate + H2O <=> Formate + Tetrahydrofolate (R00944, EC 3.5.1.10). Catalysed by formyltetrahydrofolate deformylase: MYCFIDRAFT_64428.
  N-Formylderivatives => Formate. L-Formylkynurenine + H2O <=> Formate + L-Kynurenine (R01959, EC 3.5.1.9). Catalysed by kynurenine formamidase: MYCFIDRAFT_180958.

Compounds on the reference map, across all species
Oxygen; CO2; Ammonia; Pyruvate; Acetyl-CoA; L-Glutamate; 2-Oxoglutarate; Hydrogen peroxide; Acetate; Oxaloacetate; Glycine; Succinate; Glyoxylate; Formate; L-Glutamine; L-Serine; Succinyl-CoA; Propanoyl-CoA; Glycerone phosphate; Butanoyl-CoA; (S)-Malate; Citrate; Glycolate; Hydroxypyruvate; 3-Phospho-D-glycerate; Oxalate; D-Glycerate; Glycolaldehyde; Isocitrate; Oxalyl-CoA; Acetoacetyl-CoA; cis-Aconitate; meso-Tartaric acid; 2-Phospho-D-glycerate; (S)-Methylmalonyl-CoA; Formyl-CoA; Crotonoyl-CoA; Pentanoyl-CoA; (R,R)-Tartaric acid; Dihydroxyfumarate; 2-Phosphoglycolate; 4-Hydroxy-2-oxoglutarate; 2-Hydroxy-3-oxopropanoate; D-Ribulose 1,5-bisphosphate; (R)-Methylmalonyl-CoA; Ethylene glycol; Mesaconate; 3-Ethylmalate; 3-Oxalomalate; 3-Propylmalate; Formyl phosphate; 2-Hydroxy-3-oxoadipate; 2-Hydroxy-3-oxosuccinate; trans-2,3-Epoxysuccinate; (R)-3-Hydroxybutanoyl-CoA; L-threo-3-Methylaspartate; L-Malyl-CoA; L-erythro-3-Methylmalyl-CoA; 2-Methylfumaryl-CoA; N-Formylderivatives; (2S)-Ethylmalonyl-CoA; (2S)-Methylsuccinyl-CoA; (2R)-Ethylmalonyl-CoA; D-Ribulose 1-phosphate

Modules complete in this genome
  Glyoxylate cycle (M00012)
  Glycine cleavage system (M00621)

Related pathways
  Glycolysis / Gluconeogenesis; Citrate cycle (TCA cycle); Pentose phosphate pathway; Ascorbate and aldarate metabolism; Fatty acid degradation; Purine metabolism; Alanine, aspartate and glutamate metabolism; Glycine, serine and threonine metabolism; Pyruvate metabolism; Carbon fixation by Calvin cycle; Vitamin B6 metabolism; Nitrogen metabolism
